# Sulfur relay system - Roseateles depolymerans
KEGG pathway rdp04122
Organism: Roseateles depolymerans (Prokaryotes > Bacteria > Betaproteobacteria > Roseateles)
Derived from the reference map by orthology, which does not show that the pathway is active here.
Class: Genetic Information Processing > Folding, sorting and degradation

[Interactions and regulation (reference wiring, genes placed by orthology)]
RD2015_2009 [iscS]/RD2015_660 [iscS] activates RD2015_1644 [TST].
RD2015_2009 [iscS]/RD2015_660 [iscS] activates RD2015_2790 [tusA].
RD2015_1662 [moaD]/RD2015_3028 [moaD] binds RD2015_3801 [moeB].
RD2015_1662 [moaD]/RD2015_3028 [moaD] activates RD2015_2715 [MOCS2B].
RD2015_2009 [iscS]/RD2015_660 [iscS] activates RD2015_3801 [moeB].

[Genes]
RD2015_2009: Cysteine desulfurase IscS [K04487; EC 2.8.1.7]
RD2015_660: hypothetical protein [K04487; EC 2.8.1.7]
RD2015_1644: Rhodanese domain protein [K01011; EC 2.8.1.1, 2.8.1.2]
RD2015_2790: SirA family protein [K04085; EC 2.8.1.-]
RD2015_4657: thiouridylase [K00566; EC 2.8.1.13]
RD2015_2715: Molybdopterin biosynthesis MoaE protein [K03635; EC 2.8.1.12]
RD2015_3437: Cyclic pyranopterin monophosphate synthase [K03639; EC 4.1.99.22]
RD2015_1662: thiamine biosynthesis protein ThiS [K03636]
RD2015_3028: Molybdopterin converting factor, small subunit [K03636]
RD2015_3801: molybdopterin biosynthesis protein MoeB [K21029; EC 2.7.7.80]
RD2015_4689: molybdenum cofactor biosynthesis protein MoaC [K03637; EC 4.6.1.17]
RD2015_2825: molybdenum cofactor biosynthesis protein MogA [K03831; EC 2.7.7.75]
RD2015_4364: Sulfur transfer protein [K03154]
